tRNA methylation (yeast) in Saccharina latissima
Subsystem of 16bestgem Saccharina latissima FEMALE, a genome-scale metabolic model of Saccharina latissima. It holds 14 reactions and 26 genes.

1. S-adenosyl-L-methionine:tRNA (cytosine34-C5)-methyltransferase (RXN-11856)
   S-adenosyl-L-methionine + a cytosine34 in tRNA precursor -> S-adenosyl-L-homocysteine + a 5 methylcytosine34 in tRNA precursor + H+  (cytosol)
   Genes: (S_latissima_F_contig950_17248_1 and S_latissima_F_contig950_17247_1) or (S_latissima_F_contig804_15913_1) or (S_latissima_F_contig448_11885_1) or (S_latissima_F_contig334_10015_1) or (S_latissima_F_contig43_11640_1)

2. S-adenosyl-L-methionine:tRNA (cytosine-C5)-methyltransferase (RXN-11857)
   S-adenosyl-L-methionine + a cytosine40 in tRNA precursor -> S-adenosyl-L-homocysteine + a 5 methylcytosine40 in tRNA precursor + H+  (cytosol)
   Genes: (S_latissima_F_contig448_11885_1) or (S_latissima_F_contig334_10015_1) or (S_latissima_F_contig804_15913_1) or (S_latissima_F_contig43_11640_1)

3. S-adenosyl-L-methionine:tRNA (cytosine-C5)-methyltransferase (RXN-11858)
   S-adenosyl-L-methionine + a cytosine48 in tRNA -> S-adenosyl-L-homocysteine + a 5-methylcytosine48 in tRNA + H+  (cytosol)
   Genes: (S_latissima_F_contig448_11885_1) or (S_latissima_F_contig334_10015_1) or (S_latissima_F_contig804_15913_1) or (S_latissima_F_contig43_11640_1)

4. S-adenosyl-L-methionine:tRNA (cytosine-C5)-methyltransferase (RXN-11859)
   S-adenosyl-L-methionine + a cytosine49 in tRNA -> S-adenosyl-L-homocysteine + a 5-methylcytosine49 in tRNA + H+  (cytosol)
   Genes: (S_latissima_F_contig448_11885_1) or (S_latissima_F_contig334_10015_1) or (S_latissima_F_contig804_15913_1) or (S_latissima_F_contig43_11640_1)

5. S-adenosyl-L-methionine:tRNA (cytidine32/guanosine34-2'-O)-methyltransferase (RXN-11868)
   S-adenosyl-L-methionine + a guanosine34 in tRNA -> a 2'-O-methylguanosine34 in tRNA + S-adenosyl-L-homocysteine + H+  (cytosol)
   Genes: S_latissima_F_contig16_4097_1

6. N(2),N(2)-dimethylguanosine tRNA methyltransferase (RXN-12374)
   S-adenosyl-L-methionine + a guanine10 in tRNA -> an N2-methylguanine10 in tRNA + S-adenosyl-L-homocysteine + H+  (cytosol)
   Genes: (S_latissima_F_contig39_10922_1) or (S_latissima_F_contig233_7262_1) or (S_latissima_F_contig1435_3168_1) or (S_latissima_F_contig288_8941_1) or (S_latissima_F_contig87_16602_1)

7. S-adenosyl-L-methionine:tRNA (guanine26-N2)-dimethyltransferase (RXN-12375)
   S-adenosyl-L-methionine + a guanine26 in tRNA -> an N2-methylguanine26 in tRNA + S-adenosyl-L-homocysteine + H+  (cytosol)
   Genes: (S_latissima_F_contig6_13768_1) or (S_latissima_F_contig131_2353_1) or (S_latissima_F_contig45_11917_1) or (S_latissima_F_contig45_11915_1) or (S_latissima_F_contig6_13768_1 and S_latissima_F_contig131_2353_1) or (S_latissima_F_contig45_11916_1)

8. S-adenosyl-L-methionine:tRNA (guanine26-N2)-dimethyltransferase (RXN-12376)
   S-adenosyl-L-methionine + an N2-methylguanine26 in tRNA -> an N2dimethylguanine26 in tRNA + H+ + S-adenosyl-L-homocysteine  (cytosol)
   Genes: (S_latissima_F_contig131_2353_1) or (S_latissima_F_contig45_11917_1) or (S_latissima_F_contig6_13768_1) or (S_latissima_F_contig45_11916_1) or (S_latissima_F_contig6_13768_1 and S_latissima_F_contig131_2353_1) or (S_latissima_F_contig45_11915_1)

9. ABH8 (RXN-12461)
   S-adenosyl-L-methionine + a carboxymethyluridine34 in tRNA -> a 5-(2-methoxy-2-oxoethyl)uridine34 in tRNA + S-adenosyl-L-homocysteine  (cytosol)
   Genes: (S_latissima_F_contig262_8201_1) or (S_latissima_F_contig165_4355_1) or (S_latissima_F_contig262_8201_1 and S_latissima_F_contig165_4355_1)

10. Gcd10p-Gcd14p (RXN-12466)
   S-adenosyl-L-methionine + an adenine58 in tRNA -> S-adenosyl-L-homocysteine + an N1-methyladenine58 in tRNA + H+  (cytosol)
   Genes: (S_latissima_F_contig255_7983_1) or (S_latissima_F_contig1270_2049_1) or (S_latissima_F_contig342_10182_1) or (S_latissima_F_contig381_10825_1)

11. S-adenosyl-L-methionine:tRNAPro/His/Gly(GCC) (cytidine/adenosine4-2'-O)-methyltransferase (RXN-12477)
   S-adenosyl-L-methionine + a cytidine4 in tRNAPro -> S-adenosyl-L-homocysteine + a 2'-O-methylcytidine4 in tRNAPro + H+  (cytosol)
   Genes: (S_latissima_F_contig39_10922_1) or (S_latissima_F_contig103_261_1)

12. S-adenosyl-L-methionine:tRNAPro/His/Gly(GCC) (cytidine/adenosine4-2'-O)-methyltransferase (RXN-12478)
   S-adenosyl-L-methionine + a cytidine4 in tRNAGly -> S-adenosyl-L-homocysteine + a 2'-O-methylcytidine4 in tRNAGly (GCC) + H+  (cytosol)
   Genes: (S_latissima_F_contig39_10922_1) or (S_latissima_F_contig103_261_1)

13. S-adenosyl-L-methionine:tRNAPro/His/Gly(GCC) (cytidine/adenosine4-2'-O)-methyltransferase (RXN-12479)
   S-adenosyl-L-methionine + an adenosine4 in tRNAHis -> H+ + S-adenosyl-L-homocysteine + a 2'-O-methyladenosine4 in tRNAHis  (cytosol)
   Genes: (S_latissima_F_contig39_10922_1) or (S_latissima_F_contig103_261_1)

14. RXN-14517
   S-adenosyl-L-methionine + guanine37 in tRNAPhe -> an N1-methylguanine37 in tRNAPhe + S-adenosyl-L-homocysteine + H+  (cytosol)
   Genes: (S_latissima_F_contig5_12567_1) or (S_latissima_F_contig1117_952_1)